Mycobacterium tuberculosis 49-02
================================

Carbohydrate-active enzymes of this genome, by CAZy family (locus or protein name [GenBank protein]).
Taxonomy ID: 1427516
Lineage: cellular organisms; Bacteria; Bacillati; Actinomycetota; Actinomycetes; Mycobacteriales; Mycobacteriaceae; Mycobacterium; Mycobacterium tuberculosis complex; Mycobacterium tuberculosis
Glycoside Hydrolases (GH) in 31 proteins; GlycosylTransferases (GT) in 45 proteins; Carbohydrate Esterases (CE) in 15 proteins; Carbohydrate-Binding Modules (CBM) in 7 proteins

GH3 (2): MT49_0260 (LpqI) [CDM08428.1]; MT49_0207 (BglS) [CDM08375.1]
GH5 (1): MT49_3375 [CDM11507.1]
GH6 (1): MT49_0070 (Cela1) [CDM08241.1]
GH12 (1): MT49_1188 (Cela2B) (fragment) [CDM09351.1]
GH13 (4): MT49_2708 (AglA) [CDM10847.1]; MT49_0141 (TreS) [CDM08309.1]; MT49_1449 (GlgE) [CDM09610.1]; MT49_1707 (TreY) [CDM09866.1]
GH15 (1): MT49_2628 [CDM10771.1]
GH16 (1): MT49_0341 [CDM08509.1]
GH38 (1): MT49_0697 (fragment) [CDM08863.1]
GH57 (1): MT49_3305 [CDM11439.1]
GH65 (2): MT49_3723 [CDM11850.1]; MT49_2183 (Otsb1) [CDM10333.1]
GH76 (1): MT49_0392 [CDM08560.1]
GH77 (1): MT49_1923 (MalQ) [CDM10078.1]
GH92 (1): MT49_0625 [CDM08791.1]
GH183 (2): MT49_1900 [CDM10055.1]; MT49_4052 [CDM12177.1]
GHnc (8): MT49_2030 (RpfC) [CDM10184.1]; MT49_1104 (LpqU) [CDM09269.1]; MT49_2612 (RpfD) [CDM10755.1]; MT49_4260 [CDM12384.1]; MT49_2685 (RpfE) [CDM10824.1]; MT49_1344 [CDM09505.1]; MT49_0938 (RpfA) [CDM09103.1]; MT49_2763 [CDM10902.1]
GT1 (5): MT49_1668 [CDM09828.1]; MT49_1666 [CDM09826.1]; MT49_3224 [CDM11358.1]; MT49_2992 [CDM11129.1]; MT49_3228 [CDM11362.1]
GT2 (14): MT49_3574 (Wbbl1) [CDM11702.1]; MT49_1638 [CDM09798.1]; MT49_3221 [CDM11355.1]; MT49_4140 [CDM12264.1]; MT49_1659 [CDM09819.1]; MT49_0576 (probable fragment) [CDM08743.1]; MT49_4135 [CDM12259.1]; MT49_3966 [CDM12091.1]; MT49_2236 (Ppm1) [CDM10386.1]; MT49_1661 [CDM09821.1]; MT49_1657 [CDM09817.1]; MT49_4163 (GlfT) [CDM12287.1]; MT49_1655 [CDM09815.1]; MT49_0749 [CDM08914.1]
GT4 (7): MT49_0517 [CDM08685.1]; MT49_3306 [CDM11440.1]; MT49_2383 [CDM10529.1]; MT49_0247 [CDM08415.1]; MT49_1325 [CDM09486.1]; MT49_2852 (PimA) [CDM10990.1]; MT49_0594 (PimB) [CDM08761.1]
GT20 (1): MT49_3822 (OtsA) [CDM11947.1]
GT28 (1): MT49_2349 (MurG) [CDM10495.1]
GT35 (1): MT49_1450 (GlgP) [CDM09611.1]
GT39 (1): MT49_1084 [CDM09249.1]
GT51 (2): MT49_4025 (Pona2) [CDM12150.1]; MT49_0058 (Pona1) [CDM08229.1]
GT53 (3): MT49_4148 (EmbA) [CDM12272.1]; MT49_4147 (EmbC) [CDM12271.1]; MT49_4149 (EmbB) [CDM12273.1]
GT81 (1): MT49_1321 [CDM09482.1]
GT83 (1): MT49_1769 [CDM09926.1]
GT85 (1): MT49_4146 [CDM12270.1]
GT87 (2): MT49_1269 [CDM09431.1]; MT49_2376 [CDM10522.1]
GT89 (1): MT49_4160 [CDM12284.1]
GT119 (2): MT49_2350 (FtsW) [CDM10496.1]; MT49_0022 (RodA) [CDM08193.1]
GTnc (2): MT49_1667 (Wbbl2) [CDM09827.1]; MT49_2921 [CDM11058.1]
CE1 (5): MT49_0144 (FbpC) [CDM08312.1]; MT49_4159 (FbpA) [CDM12283.1]; MT49_4158 (FbpD) [CDM12282.1]; MT49_2032 (FbpB) [CDM10186.1]; MT49_1024 (fragment) [CDM09189.1]
CE4 (1): MT49_1195 [CDM09358.1]
CE5 (6): MT49_4070 (Cut5B) (fragment) [CDM12195.1]; MT49_3784 (Cut4) [CDM11911.1]; MT49_2153 (Cfp21) [CDM10304.1]; MT49_2502 (Cut2) [CDM10646.1]; MT49_3783 (Cut3) [CDM11910.1]; MT49_4069 (Cut5A) (fragment) [CDM12194.1]
CE9 (1): MT49_3647 (NagA) [CDM11775.1]
CE14 (2): MT49_1281 (MshB) [CDM09443.1]; MT49_1175 (McA) [CDM09338.1]
CBM2 (2): MT49_2157 [CDM10308.1]; MT49_1185 (fragment) [CDM09348.1]
CBM13 (1): MT49_1548 [CDM09709.1]
CBM48+GH13 (3): MT49_1706 (TreZ) [CDM09865.1]; MT49_1448 (GlgB) [CDM09609.1]; MT49_1708 (TreX) [CDM09867.1]
CBM50+CBM50+CBM50 (1): MT49_1403 [CDM09564.1]